MapMan bin: RNA processing > RNA modification > tRNA maturation > tRNA methylation > TRM11-TRM112 tRNA guanine-methyltransferase complex > component TRM11
Species: Cucumis sativus
Database: MapMan bin assignment (MapMan store resource 536)
Identifier: 16.2.4.12.5.1
Parent bin: RNA processing > RNA modification > tRNA maturation > tRNA methylation > TRM11-TRM112 tRNA guanine-methyltransferase complex

Genes assigned to this bin (10):
csav3_7g014950, csav3_7g014960, csav3_7g014970, csav3_7g014980, csav3_7g015000, csav3_7g015010, csav3_7g022230, csav3_ung187480, csav3_ung189490, csav3_ung197500
